Nucleotide Metabolism in Clostridium tetani E88 Massachusetts substr E88
Subsystem of EMBL GEMs Clostridium tetani E88 Massachusetts substr E88, a genome-scale metabolic model of Clostridium tetani E88 Massachusetts substr E88. It holds 4 reactions and 3 genes.
The model file names no subsystems; reactions are grouped by the subsystem or pathway that their identifiers have in BiGG, VMH, KEGG or MetaCyc, so a group may be only a fragment of its pathway.

reaction | equation | compartment | EC | gene rule | PMID
ADK2: Adenylate kinase (Inorganic triphosphate) | AMP + Inorganic triphosphate <=> ADP + Diphosphate | cytosol | 2.7.4.3 | CTC_RS13265 [WP_011100701_1] | -
CMPDAi: CMP deaminase | CMP + H+ + H2O => Ammonium + UMP | cytosol | 3.5.4.12 | CTC_RS01535 [WP_011098622_1] | -
CTPS1: CTP synthase  NH3 | ATP + Ammonium + UTP => ADP + CTP + 2 H+ + Phosphate | cytosol | 6.3.4.2 | - | -
MCSNAH: 5-Methylcytosine aminohydrolase | H+ + H2O + 5-Methylcytosine <=> Ammonium + Thymine | cytosol | 3.5.4.1 | CTC_RS00145 [WP_011098405_1] | -

Genes: CTC_RS13265, CTC_RS01535, CTC_RS00145